A KEGG organism pathway
Organism: Dyadobacter pollutisoli (Prokaryotes > Bacteria > Bacteroidota > Dyadobacter)
Projected from a reference pathway through KEGG orthologs, so not all of it need apply to this organism.

## Reactions
  Cyclohexane-1-carboxylate => trans-4-Hydroxycyclohexanecarboxylate. Cyclohexane-1-carboxylate + 2 Reduced ferredoxin + Oxygen + 2 H+ <=> trans-4-Hydroxycyclohexanecarboxylate + 2 Oxidized ferredoxin + H2O (R13327, EC 1.14.15.40). Catalysed by ferredoxin, 2Fe-2S: ON006_07925.
  Catechol => 2-Hydroxymuconate semialdehyde. Catechol + Oxygen <=> 2-Hydroxymuconate semialdehyde (R00816, EC 1.13.11.2). Catalysed by catechol 2,3-dioxygenase: ON006_07215.
  2-Hydroxymuconate <=> gamma-Oxalocrotonate (R03966, EC 5.3.2.6). Catalysed by 4-oxalocrotonate tautomerase: ON006_12625.
  3-Oxoadipyl-CoA => Succinyl-CoA + Acetyl-CoA. Succinyl-CoA + Acetyl-CoA <=> CoA + 3-Oxoadipyl-CoA (R00829, EC 2.3.1.16). Catalysed by acetyl-CoA acyltransferase: ON006_23980.
  3,4-Dihydroxybenzoate => 3-Carboxy-cis,cis-muconate. 3,4-Dihydroxybenzoate + Oxygen <=> 3-Carboxy-cis,cis-muconate (R01631, EC 1.13.11.3). Catalysed by protocatechuate 3,4-dioxygenase, alpha subunit: ON006_12595.
  3-Hydroxypimeloyl-CoA => 3-Oxopimeloyl-CoA. 3-Hydroxypimeloyl-CoA + NAD+ <=> 3-Oxopimeloyl-CoA + NADH + H+ (R05305, EC 1.1.1.35). Catalysed by 3-hydroxyacyl-CoA dehydrogenase: ON006_24130.
  3-Oxopimeloyl-CoA => Glutaryl-CoA. 3-Oxopimeloyl-CoA + CoA <=> Glutaryl-CoA + Acetyl-CoA (R05586, EC 2.3.1.16). Catalysed by acetyl-CoA acyltransferase: ON006_23980.
  Glutaryl-CoA => Crotonoyl-CoA. Glutaryl-CoA + Electron-transferring flavoprotein <=> Crotonoyl-CoA + Reduced electron-transferring flavoprotein + CO2 (R02488, EC 1.3.8.6). Catalysed by glutaryl-CoA dehydrogenase: ON006_17490.
  (S)-3-Hydroxybutanoyl-CoA => Acetoacetyl-CoA. (S)-3-Hydroxybutanoyl-CoA + NADP+ <=> Acetoacetyl-CoA + NADPH + H+ (R01976, EC 1.1.1.157). Catalysed by 3-hydroxybutyryl-CoA dehydrogenase: ON006_02045.
  Acetoacetyl-CoA => Acetyl-CoA. 2 Acetyl-CoA <=> CoA + Acetoacetyl-CoA (R00238, EC 2.3.1.16, 2.3.1.9). Catalysed by acetyl-CoA C-acetyltransferase: ON006_16350; acetyl-CoA acyltransferase: ON006_23980.
  3-Sulfocatechol => 2-Hydroxymuconate. 3-Sulfocatechol + Oxygen + H2O <=> 2-Hydroxymuconate + Sulfite (R07795, EC 1.13.11.2). Catalysed by catechol 2,3-dioxygenase: ON006_07215.

This pathway is Benzoate degradation - Dyadobacter pollutisoli.
KEGG pathway dpf00362
Class: Metabolism > Xenobiotics biodegradation and metabolism
